Organism: Flavobacterium haoranii. Proteins placed by automatic annotation (unreviewed entries).

Sub-pathway: 2-amino-4-hydroxy-6-hydroxymethyl-7,8-dihydropteridine diphosphate from 7,8-dihydroneopterin triphosphate
Step 3 of 4: dihydroneopterin aldolase (EC 4.1.2.25). Genes: SAMN05444337_0993 (A0A1M6ENT2)
  7,8-dihydroneopterin = 6-hydroxymethyl-7,8-dihydropterin + glycolaldehyde [RHEA:10540]

Sub-pathway: 7,8-dihydrofolate from 2-amino-4-hydroxy-6-hydroxymethyl-7,8-dihydropteridine diphosphate and 4-aminobenzoate
Step 1 of 2: dihydropteroate synthase (EC 2.5.1.15). Genes: SAMN05444337_2312 (A0A1M6KWA5)
  (7,8-dihydropterin-6-yl)methyl diphosphate + 4-aminobenzoate = 7,8-dihydropteroate + diphosphate [RHEA:19949]

Sub-pathway: 5,6,7,8-tetrahydrofolate from 7,8-dihydrofolate
Step 1 of 1: dihydrofolate reductase (EC 1.5.1.3). Genes: SAMN05444337_0644 (A0A1M6DH78)
  (6S)-5,6,7,8-tetrahydrofolate + NADP(+) = 7,8-dihydrofolate + NADPH + H(+) [RHEA:15009]

Not placed at a step:
Other members. Genes: SAMN05444337_1381 (A0A1M6G0H8)

Pathway: tetrahydrofolate biosynthesis (cofactor biosynthesis) in Flavobacterium haoranii.
